Photobacterium_phosphoreum_MAG_02_testmultiplegenomes (TheMEMOLab/SalmonMicrobialGenomeAtlas_SMGA), a genome-scale metabolic model of Photobacterium phosphoreum: subsystems with one or two reactions
The model file names no subsystems; reactions are grouped by the subsystem or pathway that their identifiers have in BiGG, VMH, KEGG or MetaCyc, so a group may be only a fragment of its pathway.

(aminomethyl)phosphonate degradation
- H2O + Diphosphate => H+ + 2 Phosphate in the cytosol. diphosphate phosphohydrolase (EC 3.6.1.1), encoded by Photobacterium_phosphoreum_MAG_02__testmultiplegenomes.RAST.CDS.3292 or (Photobacterium_phosphoreum_MAG_02__testmultiplegenomes.RAST.CDS.233 or Photobacterium_phosphoreum_MAG_02__testmultiplegenomes.RAST.CDS.4163).

Starch and sucrose metabolism
- H2O + Maltose => 2 D-Glucose in the cytosol. maltose glucohydrolase (EC 3.2.1.20), encoded by Photobacterium_phosphoreum_MAG_02__testmultiplegenomes.RAST.CDS.1164.

iron reduction and absorption
- H+ + Nicotinamide adenine dinucleotide + 2 Fe2+ <=> Nicotinamide adenine dinucleotide - reduced + 2 Iron (Fe3+) in the cytosol. Fe2 plus NAD plus oxidoreductase (EC 1.16.1.7), encoded by unknown gene.

pyruvate fermentation to acetate and lactate I
- Pyruvate + Nicotinamide adenine dinucleotide + Coenzyme A => CO2 + Nicotinamide adenine dinucleotide - reduced + Acetyl-CoA in the cytosol. pyruvate NAD plus 2 oxidoreductase CoA acetylating (EC 1.2.1.-, 1.2.1.M10, 1.2.4.1), encoded by Photobacterium_phosphoreum_MAG_02__testmultiplegenomes.RAST.CDS.3881 or Photobacterium_phosphoreum_MAG_02__testmultiplegenomes.RAST.CDS.2930 or (Photobacterium_phosphoreum_MAG_02__testmultiplegenomes.RAST.CDS.2931 or Photobacterium_phosphoreum_MAG_02__testmultiplegenomes.RAST.CDS.3882).

pyruvate fermentation to ethanol II
- H+ + Pyruvate => CO2 + Acetaldehyde in the cytosol. pyruvate carboxy lyase acetaldehyde forming (EC 4.1.1.1), encoded by Photobacterium_phosphoreum_MAG_02__testmultiplegenomes.RAST.CDS.4083.

Taurine and hypotaurine metabolism
- Phosphate + Acetyl-CoA <=> Coenzyme A + Acetyl phosphate in the cytosol. acetyl CoA phosphate acetyltransferase (EC 2.3.1.8), encoded by Photobacterium_phosphoreum_MAG_02__testmultiplegenomes.RAST.CDS.4730.
- ATP + Acetate <=> ADP + Acetyl phosphate in the cytosol. ATP acetate phosphotransferase (EC 2.7.2.1, 2.7.2.15), encoded by Photobacterium_phosphoreum_MAG_02__testmultiplegenomes.RAST.CDS.4729 or Photobacterium_phosphoreum_MAG_02__testmultiplegenomes.RAST.CDS.4076.

superoxide radicals degradation
- O2 + Hydrogen peroxide => 2 H+ + 2 Superoxide anion in the cytosol. superoxide superoxide oxidoreductase (EC 1.15.1.1), encoded by (Photobacterium_phosphoreum_MAG_02__testmultiplegenomes.RAST.CDS.1157 or Photobacterium_phosphoreum_MAG_02__testmultiplegenomes.RAST.CDS.2345) or Photobacterium_phosphoreum_MAG_02__testmultiplegenomes.RAST.CDS.2967.

D-Alanine metabolism
- L-Alanine <=> D-Alanine in the cytosol. alanine racemase (EC 5.1.1.1), encoded by Photobacterium_phosphoreum_MAG_02__testmultiplegenomes.RAST.CDS.1105.
- ATP + 2 D-Alanine => H+ + ADP + Phosphate + D-Alanyl-D-alanine in the cytosol. D alanine D alanine ligase ADP forming (EC 6.3.2.4), encoded by Photobacterium_phosphoreum_MAG_02__testmultiplegenomes.RAST.CDS.319.

Carbon fixation pathways in prokaryotes
- H+ + Flavin adenine dinucleotide oxidized + Succinate => Fumarate + Flavin adenine dinucleotide reduced in the cytosol. Succinate acceptor oxidoreductase (EC 1.3.99.1), encoded by Photobacterium_phosphoreum_MAG_02__testmultiplegenomes.RAST.CDS.1575 or Photobacterium_phosphoreum_MAG_02__testmultiplegenomes.RAST.CDS.1576 or Photobacterium_phosphoreum_MAG_02__testmultiplegenomes.RAST.CDS.1273 or Photobacterium_phosphoreum_MAG_02__testmultiplegenomes.RAST.CDS.1274.
- Nicotinamide adenine dinucleotide phosphate - reduced + Propenoyl-CoA <=> Nicotinamide adenine dinucleotide phosphate + Propanoyl-CoA in the cytosol. propanoyl CoA NADP plus 2 oxidoreductase (EC 1.3.1.-, 1.3.1.84), encoded by Photobacterium_phosphoreum_MAG_02__testmultiplegenomes.RAST.CDS.2500.

pentose phosphate pathway (oxidative branch) I
- Nicotinamide adenine dinucleotide phosphate + D-Glucose 6-phosphate => H+ + Nicotinamide adenine dinucleotide phosphate - reduced + 6-phospho-D-glucono-1,5-lactone in the cytosol. D glucose 6 phosphate NADP plus 1 oxidoreductase (EC 1.1.1.363, 1.1.1.49), encoded by Photobacterium_phosphoreum_MAG_02__testmultiplegenomes.RAST.CDS.4339.

beta-Alanine metabolism
- 2 H+ + Nicotinamide adenine dinucleotide - reduced + Beta-Alanine <=> H2O + Nicotinamide adenine dinucleotide + Beta-Aminopropion aldehyde in the cytosol. 3 aminopropanal NAD plus oxidoreductase (EC 1.2.1.-, 1.2.1.19, 1.2.1.3), encoded by Photobacterium_phosphoreum_MAG_02__testmultiplegenomes.RAST.CDS.2616 or Photobacterium_phosphoreum_MAG_02__testmultiplegenomes.RAST.CDS.273.
- ATP + Beta-Alanine + pant_R => 2 H+ + Diphosphate + AMP + pnto_R in the cytosol. Pantoate beta alanine ligase AMP forming (EC 6.3.2.1), encoded by Photobacterium_phosphoreum_MAG_02__testmultiplegenomes.RAST.CDS.2914.

glycerol degradation V
- Phosphoenolpyruvate + Dihydroxyacetone <=> Pyruvate + Dihydroxyacetone phosphate in the cytosol. Phosphoenolpyruvate glycerone phosphotransferase (EC 2.7.1.121), encoded by Photobacterium_phosphoreum_MAG_02__testmultiplegenomes.RAST.CDS.435.

Inositol phosphate metabolism
- H2O + 1D-myo-Inositol 1-phosphate => Phosphate + Myo-Inositol in the cytosol. 1D myo Inositol 1 phosphate phosphohydrolase (EC 3.1.3.25), encoded by Photobacterium_phosphoreum_MAG_02__testmultiplegenomes.RAST.CDS.606.
- H2O + 1D-myo-Inositol 4-phosphate => Phosphate + Myo-Inositol in the cytosol. 1D myo Inositol 4 phosphate phosphohydrolase (EC 3.1.3.25), encoded by Photobacterium_phosphoreum_MAG_02__testmultiplegenomes.RAST.CDS.606.

Butanoate metabolism
- ATP + Coenzyme A + Acetoacetate => H+ + Diphosphate + AMP + Acetoacetyl-CoA in the cytosol. Acetoacetate CoA ligase AMP forming (EC 6.2.1.16), encoded by Photobacterium_phosphoreum_MAG_02__testmultiplegenomes.RAST.CDS.3255 or Photobacterium_phosphoreum_MAG_02__testmultiplegenomes.RAST.CDS.1550 or Photobacterium_phosphoreum_MAG_02__testmultiplegenomes.RAST.CDS.3189.
- H+ + alac_S => CO2 + actn_R in the cytosol. S 2 Hydroxy 2 methyl 3 oxobutanoate carboxy lyase (EC 4.1.1.5), encoded by Photobacterium_phosphoreum_MAG_02__testmultiplegenomes.RAST.CDS.1887.

superpathway of (Kdo)2-lipid A biosynthesis
- D-Arabinose 5-phosphate <=> D-Ribulose 5-phosphate in the cytosol. D arabinose 5 phosphate aldose ketose isomerase (EC 5.3.1.13), encoded by Photobacterium_phosphoreum_MAG_02__testmultiplegenomes.RAST.CDS.2244 or Photobacterium_phosphoreum_MAG_02__testmultiplegenomes.RAST.CDS.3504.

sedoheptulose bisphosphate bypass
- ATP + Sedoheptulose 7-phosphate => H+ + ADP + Sedoheptulose 1,7-bisphosphate in the cytosol. ATP Sedoheptulose 7 phosphate 1 phosphotransferase (EC 2.7.1.11), encoded by Photobacterium_phosphoreum_MAG_02__testmultiplegenomes.RAST.CDS.777.

L-lysine biosynthesis I
- Pyruvate + L-Aspartate 4-semialdehyde => 2 H2O + H+ + 2,3-Dihydrodipicolinate in the cytosol. L Aspartate 4 semialdehyde hydro lyase adding pyruvate and cyclizing (EC 4.2.1.52), encoded by Photobacterium_phosphoreum_MAG_02__testmultiplegenomes.RAST.CDS.1855.

Benzoate degradation
- H+ + Formate + 2-Oxopent-4-enoate <=> H2O + 2hmsa in the cytosol. 2 hydroxymuconate semialdehyde formylhydrolase (EC 3.7.1.9), encoded by Photobacterium_phosphoreum_MAG_02__testmultiplegenomes.RAST.CDS.2797.
- H2O + 5-Oxo-4,5-dihydrofuran-2-acetate => H+ + 3-Oxoadipate in the cytosol. 4 carboxymethylbut 3 en 4 olide enol lactonohydrolase (EC 3.1.1.24), encoded by Photobacterium_phosphoreum_MAG_02__testmultiplegenomes.RAST.CDS.2490.

phenylmercury acetate degradation
- Nicotinamide adenine dinucleotide phosphate + hg <=> H+ + Nicotinamide adenine dinucleotide phosphate - reduced + Mercury charged 2 in the cytosol. Hg NADP plus oxidoreductase (EC 1.16.1.1), encoded by Photobacterium_phosphoreum_MAG_02__testmultiplegenomes.RAST.CDS.2112.

Aminobenzoate degradation
- H2O + 4-nitrophenyl phosphate(2-) => Phosphate + 4-Nitrophenol in the cytosol. 4 Nitrophenyl phosphate phosphohydrolase (EC 3.1.3.1, 3.1.3.2, 3.1.3.41), encoded by Photobacterium_phosphoreum_MAG_02__testmultiplegenomes.RAST.CDS.221 or Photobacterium_phosphoreum_MAG_02__testmultiplegenomes.RAST.CDS.1039.

Biosynthesis of siderophore group nonribosomal peptides
- H2O + Isochorismate => Pyruvate + 2,3-Dihydro-2,3-dihydroxybenzoate in the cytosol. Isochorismate pyruvate hydrolase (EC 3.3.2.1), encoded by Photobacterium_phosphoreum_MAG_02__testmultiplegenomes.RAST.CDS.3563 or Photobacterium_phosphoreum_MAG_02__testmultiplegenomes.RAST.CDS.4775.

Selenocompound metabolism
- ATP + H2O + Selenide => 2 H+ + Phosphate + AMP + Selenophosphate in the cytosol. ATP selenide water phosphotransferase (EC 2.7.9.3), encoded by Photobacterium_phosphoreum_MAG_02__testmultiplegenomes.RAST.CDS.1743.

Cyanoamino acid metabolism
- L-Glutamate + L-3-Cyanoalanine <=> H2O + Gamma-Glutamyl-beta-cyanoalanine in the cytosol. 5 Glutamyl peptide amino acid 5 glutamyltransferase (EC 2.3.2.2), encoded by Photobacterium_phosphoreum_MAG_02__testmultiplegenomes.RAST.CDS.2864.

2-deoxy-D-glucose 6-phosphate degradation
- Nicotinamide adenine dinucleotide + 2-Deoxy-D-gluconate <=> H+ + Nicotinamide adenine dinucleotide - reduced + 3-Dehydro-2-deoxy-D-gluconate in the cytosol. R04049 (EC 1.1.1.125), encoded by Photobacterium_phosphoreum_MAG_02__testmultiplegenomes.RAST.CDS.923.

Tryptophan metabolism
- 2 Amino 3 carboxymuconate semialdehyde => H2O + Quinolinate in the cytosol. R04293, encoded by unknown gene.

Tyrosine metabolism
- 5cm2hmu <=> 5c2o3ed in the cytosol. 5 Carboxymethyl 2 hydroxymuconate delta2 delta4 2 oxo delta3 isomerase (EC 5.3.3.10), encoded by Photobacterium_phosphoreum_MAG_02__testmultiplegenomes.RAST.CDS.3562.

rubber biosynthesis
- Isopentenyl diphosphate + Farnesyl diphosphate => H+ + Diphosphate + Trans,trans,cis-Geranylgeranyl diphosphate in the cytosol. Farnesyl diphosphate Isopentenyl diphosphate farnesyl cistransferase (EC 2.5.1.-), encoded by Photobacterium_phosphoreum_MAG_02__testmultiplegenomes.RAST.CDS.1505.

superpathway of purine nucleotides de novo biosynthesis II
- ATP + Formate + N1-(5-Phospho-D-ribosyl)glycinamide => H+ + ADP + Phosphate + N2-Formyl-N1-(5-phospho-D-ribosyl)glycinamide in the cytosol. glycinamide ribonucleotide transformylase (EC 2.1.2.-), encoded by Photobacterium_phosphoreum_MAG_02__testmultiplegenomes.RAST.CDS.2322.

formaldehyde oxidation II (glutathione-dependent)
- Nicotinamide adenine dinucleotide phosphate + Hydroxymethylglutathione <=> H+ + Nicotinamide adenine dinucleotide phosphate - reduced + S-Formylglutathione in the cytosol. S hydroxymethylglutathione NADP plus oxidoreductase (EC 1.1.1.284), encoded by Photobacterium_phosphoreum_MAG_02__testmultiplegenomes.RAST.CDS.1895 or Photobacterium_phosphoreum_MAG_02__testmultiplegenomes.RAST.CDS.1412 or Photobacterium_phosphoreum_MAG_02__testmultiplegenomes.RAST.CDS.2094 or Photobacterium_phosphoreum_MAG_02__testmultiplegenomes.RAST.CDS.30.

adenosylcobalamin biosynthesis II (aerobic)
- S-Adenosyl-L-methionine + Uroporphyrinogen III <=> H+ + S-Adenosyl-L-homocysteine + pre1 in the cytosol. S adenosyl L methionine uroporphyrinogen III C methyltransferase (EC 2.1.1.107), encoded by Photobacterium_phosphoreum_MAG_02__testmultiplegenomes.RAST.CDS.1448 or Photobacterium_phosphoreum_MAG_02__testmultiplegenomes.RAST.CDS.1073 or Photobacterium_phosphoreum_MAG_02__testmultiplegenomes.RAST.CDS.1624.
- S-Adenosyl-L-methionine + pre1 <=> S-Adenosyl-L-homocysteine + Dihydrosirohydrochlorin in the cytosol. S adenosyl L methionine precorrin 1 C methyltransferase (EC 2.1.1.107), encoded by Photobacterium_phosphoreum_MAG_02__testmultiplegenomes.RAST.CDS.1624 or Photobacterium_phosphoreum_MAG_02__testmultiplegenomes.RAST.CDS.1073 or Photobacterium_phosphoreum_MAG_02__testmultiplegenomes.RAST.CDS.1448.

ophiobolin F biosynthesis
- Isopentenyl diphosphate + Geranylgeranyl diphosphate => H+ + Diphosphate + All trans Pentaprenyl diphosphate in the cytosol. geranylgeranyl diphosphate isopentenyl diphosphate transtransferase (EC 2.5.1.81), encoded by Photobacterium_phosphoreum_MAG_02__testmultiplegenomes.RAST.CDS.3285.

1,3-propanediol biosynthesis (engineered)
- D-Glucose [extracellular space] + H+ [extracellular space] => H+ [cytosol] + D-Glucose [cytosol]. D glucose transport in via proton symport, encoded by Photobacterium_phosphoreum_MAG_02__testmultiplegenomes.RAST.CDS.4144.

glycerol degradation I
- Glycerol [cytosol] <=> Glycerol [extracellular space]. RXN0 1683cemaizeexpGLYCEROL, encoded by Photobacterium_phosphoreum_MAG_02__testmultiplegenomes.RAST.CDS.786 or Photobacterium_phosphoreum_MAG_02__testmultiplegenomes.RAST.CDS.3799.

long-chain fatty acid activation
- ATP + Coenzyme A + Tetradecanoate (n-C14:0) => H+ + Diphosphate + AMP + Tetradecanoyl-CoA (n-C14:0CoA) in the cytosol. acyl coenzyme A ligase (EC 6.2.1.3), encoded by Photobacterium_phosphoreum_MAG_02__testmultiplegenomes.RAST.CDS.3255 or Photobacterium_phosphoreum_MAG_02__testmultiplegenomes.RAST.CDS.1550 or Photobacterium_phosphoreum_MAG_02__testmultiplegenomes.RAST.CDS.3189.
- ATP + Coenzyme A + Octadecanoate (n-C18:0) => H+ + Diphosphate + AMP + Stearoyl-CoA (n-C18:0CoA) in the cytosol. acyl coenzyme A ligase (EC 6.2.1.3), encoded by Photobacterium_phosphoreum_MAG_02__testmultiplegenomes.RAST.CDS.3189 or Photobacterium_phosphoreum_MAG_02__testmultiplegenomes.RAST.CDS.1550 or Photobacterium_phosphoreum_MAG_02__testmultiplegenomes.RAST.CDS.3255.

S-adenosyl-L-methionine cycle I
- S-Ribosyl-L-homocysteine => 4,5-dihydroxy-2,3-pentanedione + L-Homocysteine in the cytosol. S ribosylhomocysteine lyase (EC 4.4.1.21), encoded by Photobacterium_phosphoreum_MAG_02__testmultiplegenomes.RAST.CDS.4546.

Lipoic acid metabolism
- ATP + Lipoate => Diphosphate + Lipoyl-AMP(1-) in the cytosol. ATP lipoate adenylyltransferase (EC 2.7.7.63), encoded by Photobacterium_phosphoreum_MAG_02__testmultiplegenomes.RAST.CDS.2435.
- ATP + Lipoate => Diphosphate + Lipoyl-AMP(1-) in the cytosol. ATP lipoate adenylyltransferase (EC 2.7.7.63), encoded by Photobacterium_phosphoreum_MAG_02__testmultiplegenomes.RAST.CDS.2435.

9-decynoate biosynthesis
- ATP + ACP + Decanoate (n-C10:0) => H+ + Diphosphate + AMP + Decanoyl-ACP (n-C10:0ACP) in the cytosol. acyl acyl carrier protein synthetase n C10 0 (EC 6.2.1.20), encoded by (Photobacterium_phosphoreum_MAG_02__testmultiplegenomes.RAST.CDS.3989 or Photobacterium_phosphoreum_MAG_02__testmultiplegenomes.RAST.CDS.1774) or (Photobacterium_phosphoreum_MAG_02__testmultiplegenomes.RAST.CDS.4105 or Photobacterium_phosphoreum_MAG_02__testmultiplegenomes.RAST.CDS.3722 or Photobacterium_phosphoreum_MAG_02__testmultiplegenomes.RAST.CDS.4106).

enterobacterial common antigen biosynthesis
- UDP-N-acetyl-D-glucosamine + Undecaprenyl phosphate <=> UMP + Undecaprenyl diphospho N-acetyl-glucosamine in the cytosol. UDP N acetyl D glucosamine undecaprenyl phosphate N acetyl D glucosamine phosphotransferase (EC 2.7.8.33), encoded by Photobacterium_phosphoreum_MAG_02__testmultiplegenomes.RAST.CDS.2726.

ATP biosynthesis
- ADP [cytosol] + Phosphate [cytosol] + 4 H+ [extracellular space] <=> ATP [cytosol] + H2O [cytosol] + 3 H+ [cytosol]. F1 ATPase (EC 3.6.3.14, 7.1.2.2), encoded by (Photobacterium_phosphoreum_MAG_02__testmultiplegenomes.RAST.CDS.4118 or Photobacterium_phosphoreum_MAG_02__testmultiplegenomes.RAST.CDS.2535) or (Photobacterium_phosphoreum_MAG_02__testmultiplegenomes.RAST.CDS.2534 or Photobacterium_phosphoreum_MAG_02__testmultiplegenomes.RAST.CDS.4117) or ((Photobacterium_phosphoreum_MAG_02__testmultiplegenomes.RAST.CDS.2536 or Photobacterium_phosphoreum_MAG_02__testmultiplegenomes.RAST.CDS.4119) and (Photobacterium_phosphoreum_MAG_02__testmultiplegenomes.RAST.CDS.4122 or Photobacterium_phosphoreum_MAG_02__testmultiplegenomes.RAST.CDS.2539) and (Photobacterium_phosphoreum_MAG_02__testmultiplegenomes.RAST.CDS.2537 or Photobacterium_phosphoreum_MAG_02__testmultiplegenomes.RAST.CDS.4120) and (Photobacterium_phosphoreum_MAG_02__testmultiplegenomes.RAST.CDS.2540 or Photobacterium_phosphoreum_MAG_02__testmultiplegenomes.RAST.CDS.4123) and (Photobacterium_phosphoreum_MAG_02__testmultiplegenomes.RAST.CDS.4115 or Photobacterium_phosphoreum_MAG_02__testmultiplegenomes.RAST.CDS.2532) and (Photobacterium_phosphoreum_MAG_02__testmultiplegenomes.RAST.CDS.2538 or Photobacterium_phosphoreum_MAG_02__testmultiplegenomes.RAST.CDS.4121)) or (Photobacterium_phosphoreum_MAG_02__testmultiplegenomes.RAST.CDS.4116 or Photobacterium_phosphoreum_MAG_02__testmultiplegenomes.RAST.CDS.2533).

superpathway of histidine, purine, and pyrimidine biosynthesis
- dhor_S + Ubiquinone-8 => Orotate + Ubiquinol-8 in the cytosol. S dihydroorotate quinone oxidoreductase (EC 1.3.3.1, 1.3.5.2), encoded by Photobacterium_phosphoreum_MAG_02__testmultiplegenomes.RAST.CDS.4216.

sporopollenin precursors biosynthesis
- H2O + Dodecanoyl-CoA (n-C12:0CoA) => H+ + Coenzyme A + Dodecanoate (n-C12:0) in the cytosol. lauroyl CoA hydrolase (EC 3.1.2.2), encoded by Photobacterium_phosphoreum_MAG_02__testmultiplegenomes.RAST.CDS.2667.

Biosynthesis of unsaturated fatty acids
- H2O + Stearoyl-CoA (n-C18:0CoA) => H+ + Coenzyme A + Octadecanoate (n-C18:0) in the cytosol. Stearoyl CoA hydrolase (EC 3.1.2.2), encoded by Photobacterium_phosphoreum_MAG_02__testmultiplegenomes.RAST.CDS.2667.

mixed acid fermentation
- H+ + Formate => CO2 + Hydrogen in the cytosol. FHLMULTI RXNc, encoded by Photobacterium_phosphoreum_MAG_02__testmultiplegenomes.RAST.CDS.2686 or Photobacterium_phosphoreum_MAG_02__testmultiplegenomes.RAST.CDS.2688 or Photobacterium_phosphoreum_MAG_02__testmultiplegenomes.RAST.CDS.2687 or Photobacterium_phosphoreum_MAG_02__testmultiplegenomes.RAST.CDS.2689.

glycerol-3-phosphate to cytochrome bo oxidase electron transfer
- Glycerol 3-phosphate + Ubiquinone-8 => Dihydroxyacetone phosphate + Ubiquinol-8 in the cytosol. sn glycerol 3 phosphate ubiquinone 8 oxidoreductase (EC 1.1.5.3, 1.1.99.5), encoded by Photobacterium_phosphoreum_MAG_02__testmultiplegenomes.RAST.CDS.700 or Photobacterium_phosphoreum_MAG_02__testmultiplegenomes.RAST.CDS.4033 or (Photobacterium_phosphoreum_MAG_02__testmultiplegenomes.RAST.CDS.4031 and Photobacterium_phosphoreum_MAG_02__testmultiplegenomes.RAST.CDS.4032).
- Glycerol 3-phosphate + 2-Demethylmenaquinone 8 => Dihydroxyacetone phosphate + 2-Demethylmenaquinol 8 in the cytosol. anaerobic glycerol 3 phosphate dehydrogenase (EC 1.1.5.3, 1.1.99.5), encoded by Photobacterium_phosphoreum_MAG_02__testmultiplegenomes.RAST.CDS.700 or (Photobacterium_phosphoreum_MAG_02__testmultiplegenomes.RAST.CDS.4031 and Photobacterium_phosphoreum_MAG_02__testmultiplegenomes.RAST.CDS.4032).

Lipid A-core biosynthesis (E. coli K-12)
- 3 H+ + ADP-L-glycero-D-manno-heptose + KDO(2)-lipid (A) <=> ADP + Heptosyl-kdo2-lipidA in the cytosol. RXN0 5118c (EC 2.4.-.-), encoded by Photobacterium_phosphoreum_MAG_02__testmultiplegenomes.RAST.CDS.751.
- ADP-L-glycero-D-manno-heptose + Heptosyl-kdo2-lipidA => ADP + Heptosyl-heptosyl-kdo2-lipidA in the cytosol. RXN0 5061c (EC 2.-.-.-), encoded by unknown gene.

superpathway of methylglyoxal degradation
- D-Lactate + Ubiquinone-8 => Pyruvate + Ubiquinol-8 in the cytosol. DLACTDEHYDROGFAD RXNcmetaexpCPD 9956 (EC 1.1.-.-, 1.1.2.4, 1.1.5.-), encoded by Photobacterium_phosphoreum_MAG_02__testmultiplegenomes.RAST.CDS.4334 or Photobacterium_phosphoreum_MAG_02__testmultiplegenomes.RAST.CDS.1411.

aerobic respiration I (cytochrome c)
- H+ + Nicotinamide adenine dinucleotide - reduced + Ubiquinone-8 => Nicotinamide adenine dinucleotide + Ubiquinol-8 in the cytosol. dihydronicotinamide adenine dinucleotide coenzyme Q reductase (EC 1.6.5.2, 1.6.5.3, 1.6.5.9), encoded by (Photobacterium_phosphoreum_MAG_02__testmultiplegenomes.RAST.CDS.3701 or Photobacterium_phosphoreum_MAG_02__testmultiplegenomes.RAST.CDS.4686 or Photobacterium_phosphoreum_MAG_02__testmultiplegenomes.RAST.CDS.2455 or Photobacterium_phosphoreum_MAG_02__testmultiplegenomes.RAST.CDS.262 or Photobacterium_phosphoreum_MAG_02__testmultiplegenomes.RAST.CDS.1891) or Photobacterium_phosphoreum_MAG_02__testmultiplegenomes.RAST.CDS.1815.
- Succinate + Ubiquinone-8 => Fumarate + Ubiquinol-8 in the cytosol. fumarate reductase complex ie FRD involved in anaerobic respiration repressed in aerobic respiration (EC 1.3.5.1, 1.3.99.1), encoded by Photobacterium_phosphoreum_MAG_02__testmultiplegenomes.RAST.CDS.1271 or (Photobacterium_phosphoreum_MAG_02__testmultiplegenomes.RAST.CDS.1273 and Photobacterium_phosphoreum_MAG_02__testmultiplegenomes.RAST.CDS.1274 and Photobacterium_phosphoreum_MAG_02__testmultiplegenomes.RAST.CDS.1575 and Photobacterium_phosphoreum_MAG_02__testmultiplegenomes.RAST.CDS.1576) or Photobacterium_phosphoreum_MAG_02__testmultiplegenomes.RAST.CDS.1573 or Photobacterium_phosphoreum_MAG_02__testmultiplegenomes.RAST.CDS.1574 or Photobacterium_phosphoreum_MAG_02__testmultiplegenomes.RAST.CDS.1272.

spermine and spermidine degradation I
- Acetyl-CoA + Spermidine => H+ + Coenzyme A + N1-Acetylspermidine in the cytosol. SPERMACTRAN RXNc (EC 2.3.1.57), encoded by Photobacterium_phosphoreum_MAG_02__testmultiplegenomes.RAST.CDS.2618.

bis(tungstenpterin) cofactor biosynthesis
- ATP [cytosol] + H2O [cytosol] + Tungstate [extracellular space] => H+ [cytosol] + ADP [cytosol] + Phosphate [cytosol] + Tungstate [cytosol]. tungstate transport via ABC system periplasm (EC 7.3.2.g), encoded by Photobacterium_phosphoreum_MAG_02__testmultiplegenomes.RAST.CDS.3643 or Photobacterium_phosphoreum_MAG_02__testmultiplegenomes.RAST.CDS.3644 or Photobacterium_phosphoreum_MAG_02__testmultiplegenomes.RAST.CDS.1398.

superpathway of phospholipid biosynthesis I (bacteria)
- Glycerol 3-phosphate + Stearoyl-CoA (n-C18:0CoA) => Coenzyme A + 1-octadecanoyl-sn-glycerol 3-phosphate in the cytosol. acyl CoA sn glycerol 3 phosphate 1 O acyltransferase (EC 2.3.1.15), encoded by Photobacterium_phosphoreum_MAG_02__testmultiplegenomes.RAST.CDS.704.

heterolactic fermentation
- Nicotinamide adenine dinucleotide + 6-Phospho-D-gluconate => CO2 + Nicotinamide adenine dinucleotide - reduced + D-Ribulose 5-phosphate in the cytosol. RXN 3341c (EC 1.1.1.343, 1.1.1.44), encoded by Photobacterium_phosphoreum_MAG_02__testmultiplegenomes.RAST.CDS.4270.

S-methyl-5'-thioadenosine degradation III
- H2O + H+ + 5-Methylthioadenosine => Ammonium + 5'-Deoxy-5'-methylthioinosine in the cytosol. S methyl 5 thioadenosine amidohydrolase (EC 3.5.4.31), encoded by Photobacterium_phosphoreum_MAG_02__testmultiplegenomes.RAST.CDS.547 or Photobacterium_phosphoreum_MAG_02__testmultiplegenomes.RAST.CDS.3983.

base-degraded thiamine salvage
- H2O + H+ + (4-amino-2-methylpyrimidin-5-yl)methanaminium <=> Ammonium + 4-Amino-5-hydroxymethyl-2-methylpyrimidine in the cytosol. 4 amino 5 aminomethyl 2 methylpyrimidine aminohydrolase (EC 3.5.99.2), encoded by Photobacterium_phosphoreum_MAG_02__testmultiplegenomes.RAST.CDS.1360.

thiamine diphosphate biosynthesis I (E. coli)
- 2 H+ + 2-Methyl-4-amino-5-hydroxymethylpyrimidine diphosphate + 2-[(2R,5Z)-2-Carboxy-4-methylthiazol-5(2H)-ylidene]ethyl phosphate => Diphosphate + CO2 + Thiamin monophosphate in the cytosol. thiamin phosphate synthase (EC 2.5.1.3), encoded by Photobacterium_phosphoreum_MAG_02__testmultiplegenomes.RAST.CDS.1358 or Photobacterium_phosphoreum_MAG_02__testmultiplegenomes.RAST.CDS.2901.

lipoate biosynthesis and incorporation III (Bacillus)
- Octanoyl-ACP (n-C8:0ACP) + Gcv-H <=> H+ + ACP + N(6)-octanoyl-L-lysine residue in the cytosol. octanoyl GcvH transferase (EC 2.3.1.181), encoded by Photobacterium_phosphoreum_MAG_02__testmultiplegenomes.RAST.CDS.1858.

L-lysine degradation VII
- Hydrogen peroxide + 6-Amino-2-oxohexanoate => H2O + CO2 + 5-Aminopentanoate in the cytosol. RXN 8243c, encoded by unknown gene.

thiazole biosynthesis II (aerobic bacteria)
- Diphosphate + Adenylated-ThiS-Proteins => ATP + C-terminal Gly-Gly residue in the cytosol. ATP ThiS adenylyltransferase (EC 2.7.7.73, 2.7.7.M15), encoded by Photobacterium_phosphoreum_MAG_02__testmultiplegenomes.RAST.CDS.2900.
- 2 H2O + H+ + 2-[(2R,5Z)-2-Carboxy-4-methylthiazol-5(2H)-ylidene]ethyl phosphate + C-terminal Gly-Gly residue => 1-deoxy-D-xylulose 5-phosphate + imogly + C-terminal Gly-NH-CH(2)-C(O)SH residue in the cytosol. thiazole synthase (EC 2.8.1.10), encoded by Photobacterium_phosphoreum_MAG_02__testmultiplegenomes.RAST.CDS.2898.

guanylyl molybdenum cofactor biosynthesis
- GTP + Mo-molybdopterin <=> Diphosphate + MGD in the cytosol. MobA (EC 2.7.7.77), encoded by Photobacterium_phosphoreum_MAG_02__testmultiplegenomes.RAST.CDS.3642.

cytidylyl molybdenum cofactor biosynthesis
- CTP + Mo-molybdopterin <=> Diphosphate + MCD in the cytosol. molybdenum cofactor cytidylyltransferase (EC 2.7.7.76), encoded by Photobacterium_phosphoreum_MAG_02__testmultiplegenomes.RAST.CDS.945.

biotin biosynthesis II
- L-Lysine + 8-Amino-7-oxononanoate <=> 7,8-Diaminononanoate + L 2 Aminoadipate 6 semialdehyde in the cytosol. L lysine 8 amino 7 oxononanoate aminotransferase (EC 2.6.1.105), encoded by Photobacterium_phosphoreum_MAG_02__testmultiplegenomes.RAST.CDS.2949.

bis(guanylyl molybdenum cofactor) biosynthesis
- H+ + M02488 + Mo-molybdopterin <=> H2O + bis(molybdenum cofactor) in the cytosol. R_rxn41683, encoded by Photobacterium_phosphoreum_MAG_02__testmultiplegenomes.RAST.CDS.3642.
- 2 GTP + bis(molybdenum cofactor) <=> 2 Diphosphate + bis(guanylyl molybdopterin) cofactor in the cytosol. R_rxn44539 (EC 2.7.7.77), encoded by Photobacterium_phosphoreum_MAG_02__testmultiplegenomes.RAST.CDS.3642.

pyoverdine I biosynthesis
- O2 + Nicotinamide adenine dinucleotide phosphate - reduced + Ornithine <=> H2O + Nicotinamide adenine dinucleotide phosphate + (2S)-2-azaniumyl-5-(hydroxyamino)pentanoate in the cytosol. R_rxn42682 (EC 1.14.13.195), encoded by Photobacterium_phosphoreum_MAG_02__testmultiplegenomes.RAST.CDS.4362.

thiazole biosynthesis I (facultative anaerobic bacteria)
- Nicotinamide adenine dinucleotide phosphate - reduced + S-Adenosyl-L-methionine + L-Tyrosine <=> Nicotinamide adenine dinucleotide phosphate + L-Methionine + 5'-Deoxyadenosine + imogly + P-Cresol in the cytosol. R_rxn42709 (EC 4.1.99.19), encoded by Photobacterium_phosphoreum_MAG_02__testmultiplegenomes.RAST.CDS.2897.

methylerythritol phosphate pathway I
- H2O + 1-hydroxy-2-methyl-2-(E)-butenyl 4-diphosphate + Oxidized-flavodoxins <=> 2 H+ + 2-C-methyl-D-erythritol 2,4-cyclodiphosphate + Reduced-flavodoxins in the cytosol. R_rxn43581 (EC 1.17.7.3), encoded by Photobacterium_phosphoreum_MAG_02__testmultiplegenomes.RAST.CDS.589.

methanogenesis from H2 and CO2
- H2O + 2 Oxidized ferredoxin + Formyl-methanofurans <=> H+ + CO2 + 2 Reduced ferredoxin + Methanofurans in the cytosol. R_rxn46184 (EC 1.2.7.12), encoded by Photobacterium_phosphoreum_MAG_02__testmultiplegenomes.RAST.CDS.2373 or Photobacterium_phosphoreum_MAG_02__testmultiplegenomes.RAST.CDS.619.

prenylated FMNH2 biosynthesis
- Reduced FMN + DMAP <=> Phosphate + 3,3,4,5-tetramethyl-7-[(2S,3S,4R)-2,3,4-trihydroxy-5-(phosphonatooxy)pentyl]-2,3-dihydro-1H,7H-naphtho[1,8-fg]pteridine-9,11(8H,10H)-dione in the cytosol. R_rxn46694 (EC 2.5.1.129), encoded by Photobacterium_phosphoreum_MAG_02__testmultiplegenomes.RAST.CDS.3289.